Organism: Anseongella ginsenosidimutans Gsoil 524, genome GCF_008033235.1 (Bacteroidota); 10 of 18 orthologous groups of one pathway present.

- PfkA, 6-phosphofructokinase, ATP- or PPi-dependent (COG0205; EC 2.7.1.11;EC 2.7.1.90): FRZ59_RS00335 (WP_132127835.1, 327 aa), FRZ59_RS06700 (WP_132130069.1, 325 aa)
  beta-D-fructose 6-phosphate + ATP = beta-D-fructose 1,6-bisphosphate + ADP + H(+); beta-D-fructose 6-phosphate + diphosphate = beta-D-fructose 1,6-bisphosphate + phosphate + H(+)
- RbsK, 6-phosphofructokinase, ribokinase family (COG0524; EC 2.7.1.11): FRZ59_RS02490 (WP_262713174.1, 240 aa), FRZ59_RS05590 (WP_132128320.1, 306 aa), FRZ59_RS07810 (WP_132129364.1, 344 aa), FRZ59_RS08075 (WP_132129413.1, 307 aa), FRZ59_RS19355 (WP_262713151.1, 62 aa)
  beta-D-fructose 6-phosphate + ATP = beta-D-fructose 1,6-bisphosphate + ADP + H(+)
- Fba, Fructose bisphosphate aldolase, class II (COG0191; EC 4.1.2.13): FRZ59_RS13145 (WP_132128902.1, 363 aa)
  beta-D-fructose 1,6-bisphosphate = D-glyceraldehyde 3-phosphate + dihydroxyacetone phosphate
- FbaB, Fructose bisphosphate aldolase, class IA (COG1830; EC 4.1.2.13): FRZ59_RS13155 (WP_132128904.1, 353 aa)
  beta-D-fructose 1,6-bisphosphate = D-glyceraldehyde 3-phosphate + dihydroxyacetone phosphate
- TpiA, Triosephosphate isomerase (COG0149; EC 5.3.1.1): FRZ59_RS10380 (WP_132130170.1, 254 aa)
  D-glyceraldehyde 3-phosphate = dihydroxyacetone phosphate
- GapA, Glyceraldehyde-3-phosphate dehydrogenase (COG0057; EC 1.2.1.12): FRZ59_RS00340 (WP_132127929.1, 334 aa), FRZ59_RS11075 (WP_132129007.1, 333 aa)
  D-glyceraldehyde 3-phosphate + phosphate + NAD(+) = (2R)-3-phospho-glyceroyl phosphate + NADH + H(+)
- Pgk, 3-phosphoglycerate kinase (COG0126; EC 2.7.2.3): FRZ59_RS11080 (WP_132129008.1, 395 aa)
  (2R)-3-phosphoglycerate + ATP = (2R)-3-phospho-glyceroyl phosphate + ADP
- GpmI, Phosphoglycerate mutase, BPG-independent (COG0696; EC 5.4.2.12): FRZ59_RS13680 (WP_132128392.1, 508 aa)
  (2R)-2-phosphoglycerate = (2R)-3-phosphoglycerate
- Eno, Enolase (COG0148; EC 4.2.1.11): FRZ59_RS17450 (WP_132129723.1, 427 aa)
  (2R)-2-phosphoglycerate = phosphoenolpyruvate + H2O
- PykF, Pyruvate kinase (COG0469; EC 2.7.1.40): FRZ59_RS06590 (WP_132130088.1, 477 aa)
  pyruvate + ATP = phosphoenolpyruvate + ADP + H(+)
Not found in this genome: Glk (COG0837), Hxk (COG5026), Pgi (COG0166), OxdD (COG2140), Pfk2 (COG4809), Fba1 (COG3588), GpmA (COG0588), ApgM (COG3635)

Pathway or system: Glycolysis.
